Serine biosynthesis in Lachnoclostridium phytofermentans ISDg

Genome GCF_000018685.1 (Clostridia); 3 of 4 orthologous groups present.

- SerA, Phosphoglycerate dehydrogenase (COG0111; EC 1.1.1.95): CPHY_RS02220 (WP_012198427.1, 333 aa), CPHY_RS07640 (WP_012199493.1, 316 aa), CPHY_RS17515 (WP_012201384.1, 386 aa)
  (2R)-3-phosphoglycerate + NAD(+) = 3-phosphooxypyruvate + NADH + H(+)
- SerC, Phosphoserine aminotransferase (COG1932; EC 2.6.1.52): CPHY_RS17520 (WP_041703761.1, 360 aa)
  (1) O-phospho-L-serine + 2-oxoglutarate = 3-phosphooxypyruvate + L-glutamate. (2) 4-(phosphooxy)-L-threonine + 2-oxoglutarate = (R)-3-hydroxy-2-oxo-4-phosphooxybutanoate + L-glutamate
- GlyA, Glycine/serine hydroxymethyltransferase (COG0112; EC 2.1.2.1): CPHY_RS16965 (WP_012201278.1, 412 aa)
  (6R)-5,10-methylene-5,6,7,8-tetrahydrofolate + glycine + H2O = (6S)-5,6,7,8-tetrahydrofolate + L-serine
Not found in this genome: SerB (COG0560)
